AMP biosynthesis via de novo pathway in Leptomonas pyrrhocoris

Class: Purine metabolism. Proteins placed by automatic annotation (unreviewed entries).

Sub-pathway: AMP from IMP
Step 1 of 2: adenylosuccinate synthase (EC 6.3.4.4). Genes: ABB37_07746 (A0A0M9FUL8)
  IMP + L-aspartate + GTP = N(6)-(1,2-dicarboxyethyl)-AMP + GDP + phosphate + 2 H(+) [RHEA:15753]
Step 2 of 2: adenylosuccinate lyase (EC 4.3.2.2). Genes: ABB37_08413 (A0A0M9FT94)
  N(6)-(1,2-dicarboxyethyl)-AMP = fumarate + AMP [RHEA:16853]
  (2S)-2-[5-amino-1-(5-phospho-beta-D-ribosyl)imidazole-4-carboxamido]succinate = 5-amino-1-(5-phospho-beta-D-ribosyl)imidazole-4-carboxamide + fumarate [RHEA:23920]
